MapMan bin: Protein modification > targeting peptide maturation > endomembrane system > gamma secretase complex > catalytic component PS
Species: Erigeron canadensis
Database: MapMan bin assignment (PLAZA 5.0)
Identifier: 18.11.1.5.1
Parent bin: Protein modification > targeting peptide maturation > endomembrane system > gamma secretase complex

Genes assigned to this bin (2):
- ECA232G3838
- ECA236G0257
